ecModel (Yeast-Species-GEMs, ec_Saccharomyces_eubayanus_GEM): N-Glycan biosynthesis
Organism: Saccharomyces eubayanus
3 reactions and 3 genes.

reaction | equation | compartment | EC | gene rule | PMID
beta-1,4 mannosyltransferase | GDP-alpha-D-mannose + N,N'-diacetylchitobiosyldiphosphodolichol -> beta-D-mannosyldiacetylchitobiosyldiphosphodolichol + GDP | cytoplasm | 2.4.1.142 | A0A0L8RLV7_SACEU | -
dolichol kinase | CTP + dolichol -> CDP + dolichyl phosphate + H+ | cytoplasm | 2.7.1.108 | A0A0L8RDA7_SACEU | -
dolichyl-phosphate D-mannosyltransferase (No1) | dolichyl phosphate [cytoplasm] + GDP-alpha-D-mannose [cytoplasm] + 3.9179e-06 prot_A0A0L8RAK4 [cytoplasm] -> dolichyl D-mannosyl phosphate [endoplasmic reticulum] + GDP [cytoplasm] | several | - | A0A0L8RAK4_SACEU | -

Genes: A0A0L8RLV7_SACEU, A0A0L8RDA7_SACEU, A0A0L8RAK4_SACEU